# Protein biosynthesis > ribosome biogenesis > small ribosomal subunit (SSU) > SSU processome > pre-40S ribosomal subunit nuclear assembly > UtpB module > assembly factor (TOZ)

Organism: Eucalyptus grandis
Source: MapMan bin assignment (PLAZA 5.0)

Genes assigned to this bin (1):
- Eucgr.K00076

Identifier: 17.1.3.2.1.3.4
Parent bin: Protein biosynthesis > ribosome biogenesis > small ribosomal subunit (SSU) > SSU processome > pre-40S ribosomal subunit nuclear assembly > UtpB module
